A KEGG organism pathway
Organism: Alistipes dispar (Prokaryotes > Bacteria > Bacteroidota > Alistipes)
Derived from the reference map by orthology, which does not show that the pathway is active here.

[Reaction sequence 1 (genes listed for only part of it)]
1. GTP => Formamidopyrimidine nucleoside triphosphate. GTP + H2O <=> Formamidopyrimidine nucleoside triphosphate (R00428, EC 3.5.4.16). Catalysed by GTP cyclohydrolase IA: folE (A5CPEGH6_12200).
2. Formamidopyrimidine nucleoside triphosphate => 2,5-Diaminopyrimidine nucleoside triphosphate. Formamidopyrimidine nucleoside triphosphate + H2O <=> 2,5-Diaminopyrimidine nucleoside triphosphate + Formate (R05046, EC 3.5.4.16). Catalysed by GTP cyclohydrolase IA: folE.
3. 2,5-Diaminopyrimidine nucleoside triphosphate <=> 2,5-Diamino-6-(5'-triphosphoryl-3',4'-trihydroxy-2'-oxopentyl)-amino-4-oxopyrimidine (R05048, EC 3.5.4.16). Catalysed by GTP cyclohydrolase IA: folE.
4. 2,5-Diamino-6-(5'-triphosphoryl-3',4'-trihydroxy-2'-oxopentyl)-amino-4-oxopyrimidine => 7,8-Dihydroneopterin 3'-triphosphate. 7,8-Dihydroneopterin 3'-triphosphate + H2O <=> 2,5-Diamino-6-(5'-triphosphoryl-3',4'-trihydroxy-2'-oxopentyl)-amino-4-oxopyrimidine (R04639, EC 3.5.4.16). Catalysed by GTP cyclohydrolase IA: folE.
5. 7,8-Dihydroneopterin 3'-triphosphate => Dihydroneopterin phosphate. Reaction R04638. No gene is listed for this step.
6. Dihydroneopterin phosphate => 7,8-Dihydroneopterin. Reaction R04621. No gene is listed for this step.
- Alternative to steps 5-6: 7,8-Dihydroneopterin 3'-triphosphate => 7,8-Dihydroneopterin. 7,8-Dihydroneopterin 3'-triphosphate + 3 H2O <=> 7,8-Dihydroneopterin + 3 Orthophosphate (R04620, EC 3.1.3.1). Catalysed by alkaline phosphatase: A5CPEGH6_06830, A5CPEGH6_16580.
7. 7,8-Dihydroneopterin => 6-(Hydroxymethyl)-7,8-dihydropterin. 7,8-Dihydroneopterin <=> Glycolaldehyde + 6-(Hydroxymethyl)-7,8-dihydropterin (R03504, EC 4.1.2.25). Catalysed by 7,8-dihydroneopterin aldolase/epimerase/oxygenase: A5CPEGH6_09360.
8. 6-(Hydroxymethyl)-7,8-dihydropterin => 6-Hydroxymethyl-7,8-dihydropterin diphosphate. ATP + 6-(Hydroxymethyl)-7,8-dihydropterin <=> AMP + 6-Hydroxymethyl-7,8-dihydropterin diphosphate (R03503, EC 2.7.6.3). Catalysed by 2-amino-4-hydroxy-6-hydroxymethyldihydropteridine diphosphokinase: A5CPEGH6_11050.
9. From the product of step 7: 6-(Hydroxymethyl)-7,8-dihydropterin => Dihydropteroate. 6-(Hydroxymethyl)-7,8-dihydropterin + 4-Aminobenzoate <=> Dihydropteroate + H2O (R03066, EC 2.5.1.15). Catalysed by dihydropteroate synthase: A5CPEGH6_19670.
10. From the product of step 8: 6-Hydroxymethyl-7,8-dihydropterin diphosphate => Dihydropteroate. 6-Hydroxymethyl-7,8-dihydropterin diphosphate + 4-Aminobenzoate <=> Diphosphate + Dihydropteroate (R03067, EC 2.5.1.15). Catalysed by dihydropteroate synthase: A5CPEGH6_19670.
11. Dihydropteroate => Dihydrofolate. ATP + Dihydropteroate + L-Glutamate <=> ADP + Orthophosphate + Dihydrofolate (R02237, EC 6.3.2.12, 6.3.2.17). Catalysed by dihydrofolate synthase / folylpolyglutamate synthase: A5CPEGH6_10190.
12. Dihydrofolate <=> Tetrahydrofolate. Tetrahydrofolate + NAD+ <=> Dihydrofolate + NADH + H+ (R00936, EC 1.5.1.3). Catalysed by dihydrofolate reductase: dfrA (A5CPEGH6_16730). Alternatively: Tetrahydrofolate + NADP+ <=> Dihydrofolate + NADPH + H+ (R00939, EC 1.5.1.3). Catalysed by dihydrofolate reductase: dfrA.

[Reaction sequence 2 (genes listed for only part of it)]
1. GTP => Formamidopyrimidine nucleoside triphosphate. Reaction R00428 (folE), as in step 1 of reaction sequence 1.
2. Formamidopyrimidine nucleoside triphosphate => 2,5-Diaminopyrimidine nucleoside triphosphate. Reaction R05046 (folE), as in step 2 of reaction sequence 1.
3. 2,5-Diaminopyrimidine nucleoside triphosphate => 2,5-Diamino-6-(5'-triphosphoryl-3',4'-trihydroxy-2'-oxopentyl)-amino-4-oxopyrimidine. Reaction R05048 (folE), as in step 3 of reaction sequence 1.
4. 2,5-Diamino-6-(5'-triphosphoryl-3',4'-trihydroxy-2'-oxopentyl)-amino-4-oxopyrimidine => 7,8-Dihydroneopterin 3'-triphosphate. Reaction R04639 (folE), as in step 4 of reaction sequence 1.
5. 7,8-Dihydroneopterin 3'-triphosphate => 6-Carboxy-5,6,7,8-tetrahydropterin. 7,8-Dihydroneopterin 3'-triphosphate + H2O <=> 6-Carboxy-5,6,7,8-tetrahydropterin + Acetaldehyde + Triphosphate (R09959, EC 4.1.2.50). Catalysed by 6-pyruvoyltetrahydropterin/6-carboxytetrahydropterin synthase: A5CPEGH6_11940.
6. 6-Carboxy-5,6,7,8-tetrahydropterin => 7-Carboxy-7-carbaguanine. 6-Carboxy-5,6,7,8-tetrahydropterin <=> 7-Carboxy-7-carbaguanine + Ammonia (R10002, EC 4.3.99.3). Catalysed by 7-carboxy-7-deazaguanine synthase: queE (A5CPEGH6_05390).
7. 7-Carboxy-7-carbaguanine => 7-Cyano-7-carbaguanine. Reaction R09978. No gene is listed for this step.
8. 7-Cyano-7-carbaguanine => 7-Aminomethyl-7-carbaguanine. Reaction R07605. No gene is listed for this step.

[Further reactions]
- GTP => 2,5-Diamino-6-(5-phospho-D-ribosylamino)pyrimidin-4(3H)-one. GTP + 4 H2O <=> Formate + 2,5-Diamino-6-(5-phospho-D-ribosylamino)pyrimidin-4(3H)-one + 2 Orthophosphate (R00425, EC 3.5.4.25). Catalysed by 3,4-dihydroxy 2-butanone 4-phosphate synthase / GTP cyclohydrolase II: ribBA (A5CPEGH6_23810).
- 7,8-Dihydroneopterin 3'-triphosphate => 6-Pyruvoyltetrahydropterin. 7,8-Dihydroneopterin 3'-triphosphate <=> 6-Pyruvoyltetrahydropterin + Triphosphate (R04286, EC 4.2.3.12). Catalysed by 6-pyruvoyltetrahydropterin/6-carboxytetrahydropterin synthase: A5CPEGH6_11940.
- 7,8-Dihydroneopterin => 7,8-Dihydroxanthopterin. 7,8-Dihydroneopterin + Oxygen <=> 7,8-Dihydroxanthopterin + Formate + Glycolaldehyde (R11037, EC 1.13.11.81). Catalysed by 7,8-dihydroneopterin aldolase/epimerase/oxygenase: A5CPEGH6_09360.
- 7,8-Dihydroneopterin <=> 7,8-Dihydromonapterin (R11073, EC 5.1.99.8). Catalysed by 7,8-dihydroneopterin aldolase/epimerase/oxygenase: A5CPEGH6_09360.
- Dihydrofolate <=> Folate. Dihydrofolate + NAD+ <=> Folate + NADH + H+ (R02235, EC 1.5.1.3). Catalysed by dihydrofolate reductase: dfrA.
- Folate => Tetrahydrofolate. Tetrahydrofolate + 2 NAD+ <=> Folate + 2 NADH + 2 H+ (R00937, EC 1.5.1.3). Catalysed by dihydrofolate reductase: dfrA.
- Tetrahydrofolate <=> THF-L-glutamate. ATP + Tetrahydrofolate + L-Glutamate <=> ADP + Orthophosphate + THF-L-glutamate (R00942, EC 6.3.2.17). Catalysed by dihydrofolate synthase / folylpolyglutamate synthase: A5CPEGH6_10190.
- Folate => Tetrahydrofolate. Tetrahydrofolate + 2 NADP+ <=> Folate + 2 NADPH + 2 H+ (R00940, EC 1.5.1.3). Catalysed by dihydrofolate reductase: dfrA.
- Dihydrofolate <=> Folate. Dihydrofolate + NADP+ <=> Folate + NADPH + H+ (R02236, EC 1.5.1.3). Catalysed by dihydrofolate reductase: dfrA.
- 7,8-Dihydrobiopterin => Tetrahydrobiopterin. Tetrahydrobiopterin + NADP+ <=> 7,8-Dihydrobiopterin + NADPH + H+ (R11765, EC 1.5.1.3). Catalysed by dihydrofolate reductase: dfrA.
- THF-polyglutamate <=> THF-polyglutamate. ATP + THF-polyglutamate(n) + L-Glutamate <=> ADP + Orthophosphate + THF-polyglutamate(n+1) (R04241, EC 6.3.2.17). Catalysed by dihydrofolate synthase / folylpolyglutamate synthase: A5CPEGH6_10190.

Name of this pathway: Folate biosynthesis - Alistipes dispar
KEGG pathway ada00790
Class: Metabolism > Metabolism of cofactors and vitamins

[Modules complete in this genome]
- Tetrahydrofolate biosynthesis, GTP => THF (M00126)
